Lipoprotein biosynthesis (diacylglyceryl transfer) in Mizugakiibacter sediminis

Class: Protein modification. Proteins placed by automatic annotation (unreviewed entries).

Member: phosphatidylglycerol--prolipoprotein diacylglyceryl transferase (EC 2.5.1.145). Genes: lgt (MBSD_n0290, A0A0K8QKI7)
  L-cysteinyl-[prolipoprotein] + a 1,2-diacyl-sn-glycero-3-phospho-(1'-sn-glycerol) = an S-1,2-diacyl-sn-glyceryl-L-cysteinyl-[prolipoprotein] + sn-glycerol 1-phosphate + H(+) [RHEA:56712]
